Path2Models BMID000000142840: Carbon fixation in photosynthetic organisms
Organism: Puccinia graminis f. sp. tritici (strain CRL 75-36-700-3 / race SCCL)
16 reactions and 16 genes.
The model assigns no subsystems; reactions are grouped by the KEGG pathway of their KEGG reaction, so a group may be only a fragment of its pathway. Arrows are two-way because the pipeline did not curate directions.

- D-fructofuranose 1,6-bisphosphate(4-) <-> D-glyceraldehyde 3-phosphate + glycerone phosphate in the intracellular. D-fructose-1,6-bisphosphate D-glyceraldehyde-3-phosphate-lyase (glycerone-phosphate-forming) (EC 4.1.2.13), encoded by PGTG_01136.
- H(+) + NADH(2-) + 3-phosphonato-D-glyceroyl phosphate(4-) <-> D-glyceraldehyde 3-phosphate + NAD(+) + phosphate in the intracellular. D-glyceraldehyde-3-phosphate:NAD+ oxidoreductase (phosphorylating) (EC 1.2.1.12, 1.2.1.13, 1.2.1.59), encoded by PGTG_04956.
- glycerone phosphate <-> D-glyceraldehyde 3-phosphate in the intracellular. D-glyceraldehyde-3-phosphate aldose-ketose-isomerase (EC 5.3.1.1), encoded by PGTG_00038.
- H(+) + 3-phosphonato-D-glyceroyl phosphate(4-) + NADPH <-> NADP(+) + D-glyceraldehyde 3-phosphate + phosphate in the intracellular. D-glyceraldehyde-3-phosphate:NADP+ oxidoreductase (phosphorylating) (EC 1.2.1.13, 1.2.1.59), encoded by PGTG_04956.
- CO(2) + pyruvate + NADPH <-> NADP(+) + (S)-malate in the intracellular. (S)-Malate:NADP+ oxidoreductase(oxaloacetate-decarboxylating) (EC 1.1.1.38, 1.1.1.39, 1.1.1.40, 4.1.1.3), encoded by PGTG_00167.
- H(+) + NADH(2-) + oxaloacetate <-> NAD(+) + (S)-malate in the intracellular. (S)-malate:NAD+ oxidoreductase (EC 1.1.1.299, 1.1.1.37, 1.1.1.38), encoded by PGTG_04865 or PGTG_17218.
- NAD(+) + (S)-malate <-> NADH(2-) + CO(2) + pyruvate in the intracellular. (S)-malate:NAD+ oxidoreductase (decarboxylating) (EC 1.1.1.38, 1.1.1.39, 1.1.1.40, 4.1.1.3), encoded by PGTG_00167.
- CO(2) + ADP + phosphoenolpyruvate <-> ATP + oxaloacetate in the intracellular. ATP:oxaloacetate carboxy-lyase (transphosphorylating;phosphoenolpyruvate-forming) (EC 4.1.1.49), encoded by PGTG_18873.
- oxaloacetate + L-glutamate <-> 2-oxoglutarate + L-aspartate(1-) in the intracellular. L-Aspartate:2-oxoglutarate aminotransferase (EC 2.6.1.1), encoded by PGTG_10702 or PGTG_13064 or PGTG_07510.
- pyruvate + L-glutamate <-> 2-oxoglutarate + L-alanine zwitterion in the intracellular. L-Alanine:2-oxoglutarate aminotransferase (EC 2.6.1.2), encoded by PGTG_07510 or PGTG_08279 or PGTG_10702 or PGTG_13064.
- H(+) + oxaloacetate + phosphate <-> CO(2) + H2O + phosphoenolpyruvate in the intracellular. phosphate:oxaloacetate carboxy-lyase (adding phosphate;phosphoenolpyruvate-forming) (EC 4.1.1.31), encoded by PGTG_18873.
- D-erythrose 4-phosphate(2-) + glycerone phosphate <-> sedoheptulose 1,7-bisphosphate(4-) in the intracellular. Sedoheptulose 1,7-bisphosphate D-glyceraldehyde-3-phosphate-lyase (EC 4.1.2.-, 4.1.2.13), encoded by PGTG_01136.
- H2O + D-fructofuranose 1,6-bisphosphate(4-) <-> beta-D-fructofuranose 6-phosphate(2-) + phosphate in the intracellular. D-Fructose-1,6-bisphosphate 1-phosphohydrolase (EC 3.1.3.11), encoded by PGTG_04973 or PGTG_05736.
- 3-phosphonato-D-glyceroyl phosphate(4-) + ADP <-> 3-phospho-D-glycerate + ATP in the intracellular. ATP:3-phospho-D-glycerate 1-phosphotransferase (EC 2.7.2.3), encoded by PGTG_17029.
- D-xylulose 5-phosphate(2-) <-> D-ribulose 5-phosphate(2-) in the intracellular. D-Ribulose-5-phosphate 3-epimerase (EC 5.1.3.1), encoded by PGTG_15408.
- D-ribulose 5-phosphate(2-) <-> D-ribose 5-phosphate in the intracellular. D-ribose-5-phosphate aldose-ketose-isomerase (EC 5.3.1.20, 5.3.1.6), encoded by PGTG_09493.

Genes: PGTG_01136, PGTG_04956, PGTG_00038, PGTG_04973, PGTG_05736, PGTG_17029, PGTG_18873, PGTG_04865, PGTG_17218, PGTG_09493, PGTG_15408, PGTG_10702, PGTG_13064, PGTG_07510, PGTG_08279, PGTG_00167